1-deoxy-D-xylulose 5-phosphate biosynthesis in Exiguobacterium oxidotolerans

Class: Metabolic intermediate biosynthesis. Proteins placed by automatic annotation (unreviewed entries).

Sub-pathway: 1-deoxy-D-xylulose 5-phosphate from D-glyceraldehyde 3-phosphate and pyruvate
Step 1 of 1: 1-deoxy-D-xylulose-5-phosphate synthase (EC 2.2.1.7). Genes: dxs (EXIGUO9Y_100077, A0A653I2M4)
  D-glyceraldehyde 3-phosphate + pyruvate + H(+) = 1-deoxy-D-xylulose 5-phosphate + CO2 [RHEA:12605]
